L-leucine biosynthesis in Thermodesulfobium acidiphilum

Class: Amino-acid biosynthesis. Proteins placed by automatic annotation (unreviewed entries).

Sub-pathway: L-leucine from 3-methyl-2-oxobutanoate
Step 1 of 4: 2-isopropylmalate synthase (EC 2.3.3.13). Genes: leuA (TDSAC_0536, A0A2R4VZR4)
  3-methyl-2-oxobutanoate + acetyl-CoA + H2O = (2S)-2-isopropylmalate + CoA + H(+) [RHEA:21524]
Step 2 of 4: 3-isopropylmalate dehydratase (EC 4.2.1.33). Genes: leuD (TDSAC_0764, A0A2R4W006), leuC (TDSAC_0763, A0A2R4W072), leuC (TDSAC_1162, A0A2R4W121), leuD (TDSAC_1163, A0A2R4W1F3)
  (2R,3S)-3-isopropylmalate = (2S)-2-isopropylmalate [RHEA:32287]
Step 3 of 4: 3-isopropylmalate dehydrogenase (EC 1.1.1.85). Genes: leuB (TDSAC_1164, A0A2R4W122)
  (2R,3S)-3-isopropylmalate + NAD(+) = 4-methyl-2-oxopentanoate + CO2 + NADH [RHEA:32271]
Step 4 of 4: branched-chain-amino-acid transaminase (EC 2.6.1.42). Genes: TDSAC_0834 (A0A2R4W057)
  L-leucine + 2-oxoglutarate = 4-methyl-2-oxopentanoate + L-glutamate [RHEA:18321]
  L-valine + 2-oxoglutarate = 3-methyl-2-oxobutanoate + L-glutamate [RHEA:24813]
  L-isoleucine + 2-oxoglutarate = (S)-3-methyl-2-oxopentanoate + L-glutamate [RHEA:24801]
